Organism: Kazachstania africana CBS 2517. Proteins placed by automatic annotation (unreviewed entries).

Other members. Genes: KAFR0A05240 (KAFR_0A05240, H2ANK9), KAFR0B01460 (KAFR_0B01460, H2APZ5), KAFR0B02100 (KAFR_0B02100, H2AQ58), KAFR0B03620 (KAFR_0B03620, H2AQK9), KAFR0C00460 (KAFR_0C00460, H2ARP1), KAFR0C01780 (KAFR_0C01780, H2AS21), KAFR0D01790 (KAFR_0D01790, H2ATX6), KAFR0D04400 (KAFR_0D04400, H2AUN8), KAFR0E00220 (KAFR_0E00220, H2AUX6), KAFR0F02840 (KAFR_0F02840, H2AWY0), KAFR0G03310 (KAFR_0G03310, H2AYB3), KAFR0I01130 (KAFR_0I01130, H2AZU4), KAFR0J00650 (KAFR_0J00650, H2B0I3), KAFR0L00250 (KAFR_0L00250, H2B1Y2), KAFR0L01270 (KAFR_0L01270, H2B286)

Pathway: protein ubiquitination (protein modification) in Kazachstania africana CBS 2517.
